Carbohydrate-Binding Module family CBM21

CAZy family.
Activities in Family: Modules of approx. 100 residues. The granular starch-binding function has been demonstrated in one case. Sometimes designated as starch-binding domains (SBD).